One subsystem of Path2Models BMID000000141332, a genome-scale metabolic model of Sulfurihydrogenibium sp. (strain YO3AOP1): 14 reactions and 21 genes.
The model assigns no subsystems; reactions are grouped by the KEGG pathway of their KEGG reaction, so a group may be only a fragment of its pathway. Arrows are two-way because the pipeline did not curate directions.

- D-fructofuranose 1,6-bisphosphate(4-) <-> D-glyceraldehyde 3-phosphate + glycerone phosphate in the intracellular. D-fructose-1,6-bisphosphate D-glyceraldehyde-3-phosphate-lyase (glycerone-phosphate-forming) (EC 4.1.2.13), encoded by SYO3AOP1_0914 or MetaCyc_GI6I_25_MONOMER or MetaCyc_GI6I_952_MONOMER. KEGG R01068, R01070.
- D-glyceraldehyde 3-phosphate + acetaldehyde <-> 2-deoxy-D-ribofuranose 5-phosphate(2-) in the intracellular. 2-deoxy-D-ribose-5-phosphate acetaldehyde-lyase (D-glyceraldehyde-3-phosphate-forming) (EC 4.1.2.4), encoded by SYO3AOP1_1434 or MetaCyc_GI6I_1483_MONOMER. KEGG R01066.
- 2-deoxy-alpha-D-ribose 1-phosphate(2-) <-> 2-deoxy-D-ribofuranose 5-phosphate(2-) in the intracellular. 2-deoxy-D-ribose 1-phosphate 1,5-phosphomutase (EC 5.4.2.7), encoded by MetaCyc_GI6I_1536_MONOMER. KEGG R02749.
- sedoheptulose 7-phosphate(2-) + D-glyceraldehyde 3-phosphate <-> D-xylulose 5-phosphate(2-) + D-ribose 5-phosphate in the intracellular. Sedoheptulose-7-phosphate:D-glyceraldehyde-3-phosphate glycolaldehyde transferase (EC 2.2.1.1), encoded by SYO3AOP1_0333 or SYO3AOP1_0334. KEGG R01641.
- H(+) + AMP + 5-phosphoribosyl diphosphate <-> ATP + D-ribose 5-phosphate in the intracellular. ATP:D-ribose-5-phosphate diphosphotransferase (EC 2.7.6.1), encoded by SYO3AOP1_0239 or MetaCyc_GI6I_248_MONOMER. KEGG R01049.
- D-ribulose 5-phosphate(2-) <-> D-ribose 5-phosphate in the intracellular. D-ribose-5-phosphate aldose-ketose-isomerase (EC 5.3.1.20, 5.3.1.6), encoded by SYO3AOP1_1026. KEGG R01056.
- D-xylulose 5-phosphate(2-) <-> D-ribulose 5-phosphate(2-) in the intracellular. D-Ribulose-5-phosphate 3-epimerase (EC 5.1.3.1), encoded by SYO3AOP1_1507 or MetaCyc_GI6I_1557_MONOMER. KEGG R01529.
- D-xylulose 5-phosphate(2-) + D-erythrose 4-phosphate(2-) <-> D-glyceraldehyde 3-phosphate + beta-D-fructofuranose 6-phosphate(2-) in the intracellular. D-Fructose 6-phosphate:D-glyceraldehyde-3-phosphate glycolaldehyde transferase (EC 2.2.1.1), encoded by SYO3AOP1_0333 or SYO3AOP1_0334. KEGG R01067, R01830.
- D-erythrose 4-phosphate(2-) + beta-D-fructofuranose 6-phosphate(2-) <-> sedoheptulose 7-phosphate(2-) + D-glyceraldehyde 3-phosphate in the intracellular. sedoheptulose-7-phosphate:D-glyceraldehyde-3-phosphate glyceronetransferase (EC 2.2.1.2), encoded by SYO3AOP1_1777 or MetaCyc_GI6I_1829_MONOMER. KEGG R01827, R08575.
- H(+) + D-fructofuranose 1,6-bisphosphate(4-) + ADP <-> ATP + beta-D-fructofuranose 6-phosphate(2-) in the intracellular. ATP:D-fructose-6-phosphate 1-phosphotransferase (EC 2.7.1.11), encoded by SYO3AOP1_0397 or SYO3AOP1_0023 or MetaCyc_GI6I_420_MONOMER. KEGG R00756, R04779.
- H2O + D-fructofuranose 1,6-bisphosphate(4-) <-> beta-D-fructofuranose 6-phosphate(2-) + phosphate in the intracellular. D-Fructose-1,6-bisphosphate 1-phosphohydrolase (EC 3.1.3.11), encoded by SYO3AOP1_0023 or SYO3AOP1_0397 or MetaCyc_GI6I_23_MONOMER. KEGG R00762, R04780.
- beta-D-fructofuranose 6-phosphate(2-) <-> alpha-D-glucose 6-phosphate(2-) in the intracellular. alpha-D-Glucose 6-phosphate ketol-isomerase (EC 5.3.1.9), encoded by SYO3AOP1_1561 or MetaCyc_GI6I_1612_MONOMER. KEGG R02740.
- alpha-D-glucose 6-phosphate(2-) <-> beta-D-glucose 6-phosphate(2-) in the intracellular. alpha-D-Glucose 6-phosphate ketol-isomerase (EC 5.1.3.15, 5.3.1.9), encoded by SYO3AOP1_1561. KEGG R02739.
- H(+) + AMP + D-fructofuranose 1,6-bisphosphate(4-) <-> ADP + beta-D-fructofuranose 6-phosphate(2-) in the intracellular. ADP:D-fructose-6-phosphate 1-phosphotransferase (EC 2.7.1.146), encoded by SYO3AOP1_0023 or SYO3AOP1_0397. KEGG R05805, R09084.

Subsystem: Pentose phosphate pathway